# Other glycan degradation - Astur gentilis (Northern goshawk)
KEGG pathway agen00511
Organism: Astur gentilis (Northern goshawk) (Eukaryotes > Animals > Birds > Accipitriformes)
The steps and any description are KEGG's general ones. This genome's genes are matched to them by orthology.
Only part of this genome's gene assignments is listed here.
Class: Metabolism > Glycan biosynthesis and metabolism

## Genes
- NEU1 (126034977): sialidase-1 [K01186; EC 3.2.1.18]
- MAN2C1 (126043656): alpha-mannosidase 2C1 isoform X1 [K01191; EC 3.2.1.24]
- MANBA (126044907): beta-mannosidase isoform X1 [K01192; EC 3.2.1.25]
- 126041057: lysosomal acid glucosylceramidase-like isoform X1 [K01201; EC 3.2.1.45]
- 126041058: lysosomal acid glucosylceramidase-like [K01201; EC 3.2.1.45]
- FUCA2 (126039018): plasma alpha-L-fucosidase isoform X1 [K01206; EC 3.2.1.51]
- FUCA1 (126047175): tissue alpha-L-fucosidase [K01206; EC 3.2.1.51]
- ENGASE (126043443): cytosolic endo-beta-N-acetylglucosaminidase [K01227; EC 3.2.1.96]
- AGA (126052229): N(4)-(beta-N-acetylglucosaminyl)-L-asparaginase [K01444; EC 3.5.1.26]
- GLB1 (126045762): beta-galactosidase [K12309; EC 3.2.1.23]
- MAN2B1 (126042920): lysosomal alpha-mannosidase [K12311; EC 3.2.1.24]
- MAN2B2 (126034477): epididymis-specific alpha-mannosidase isoform X1 [K12312; EC 3.2.1.24]
- NEU4 (126039328): sialidase-4 [K12357; EC 3.2.1.18]
- NEU2 (126039825): sialidase-2 isoform X1 [K12357; EC 3.2.1.18]
- NEU3 (126048407): sialidase-3 [K12357; EC 3.2.1.18]
- HEXB (126035772): beta-hexosaminidase subunit beta [K12373; EC 3.2.1.52]
- HEXA (126043846): beta-hexosaminidase subunit alpha isoform X1 [K12373; EC 3.2.1.52]
- 126034233: hexosaminidase D-like [K14459; EC 3.2.1.52]
- HEXD (126043814): hexosaminidase D isoform X1 [K14459; EC 3.2.1.52]
- 126036242: non-lysosomal glucosylceramidase-like [K17108; EC 3.2.1.45]
- 126036244: non-lysosomal glucosylceramidase-like [K17108; EC 3.2.1.45]
- 126036246: non-lysosomal glucosylceramidase-like [K17108; EC 3.2.1.45]
- 126036247: non-lysosomal glucosylceramidase-like [K17108; EC 3.2.1.45]
- 126036249: non-lysosomal glucosylceramidase-like [K17108; EC 3.2.1.45]
- 126036250: non-lysosomal glucosylceramidase-like [K17108; EC 3.2.1.45]
- 126036252: non-lysosomal glucosylceramidase-like [K17108; EC 3.2.1.45]
- 126036253: non-lysosomal glucosylceramidase-like [K17108; EC 3.2.1.45]
- 126036255: uncharacterized protein LOC126036255 [K17108; EC 3.2.1.45]
- GBA2 (126036260): non-lysosomal glucosylceramidase [K17108; EC 3.2.1.45]
